Organism: Rattus norvegicus (translated from human by orthology)
Evidence: text mining, prediction, high-throughput screens or automatic expansion of pathway diagrams; not curated as such by hand

Text-mined or predicted regulation:
- Transcription factors without a cited paper, each regulates transcription of [this gene product]: A0A8I5ZMQ8, Esr1, Foxa1, Hnf4a, Mitf, Tfap2c [PAZAR, DoRothEA confidence D]; Cebpb [ENCODE-proximal]

Target: Ltbr
Identifier: A0A8I6GJT5